# Lipid metabolism > sphingolipid biosynthesis > sphingosine transfer protein

Organism: Glycine max
Source: MapMan bin assignment (PLAZA 5.0)

Genes assigned to this bin (4):
- LOC100305964 (uncharacterized LOC100305964)
- LOC100499750 (GLTP domain-containing protein)
- LOC100813626 (glycolipid transfer protein domain-containing protein 1-like)
- LOC100818548 (putative glycolipid transfer protein)

Identifier: 5.4.7
Parent bin: Lipid metabolism > sphingolipid biosynthesis
